Vesicle trafficking > post-Golgi trafficking > clathrin coated vesicle (CCV) machinery > AP-5 cargo adaptor complex > large subunit zeta (AP5Z)
Triticum turgidum, MapMan bin assignment (PLAZA 5.0)

Identifier: 22.3.1.6.1
Parent bin: Vesicle trafficking > post-Golgi trafficking > clathrin coated vesicle (CCV) machinery > AP-5 cargo adaptor complex

Genes assigned to this bin (2):
- TRITD2Av1G263070
- TRITD2Bv1G225520
